aerobic respiration -- electron donors reaction list

Organism: Oryza sativa japonica Nipponbare
Source: RiceCyc 3.0 (computationally predicted pathway/genome database)

Identifier: AERESPDON-PWY
Pathway class: Aerobic
Expected taxonomic range: Eukaryota; Bacteria; Archaea
Evidence: computational

Reactions in order:
1. ubiquinone-8 + NADH => ubiquinol-8 + NAD+ (EC 1.6.5.3; NADH-DEHYDROG-A-RXN)
   enzyme: NAD(P)H-dependent oxidoreductase, putative, encoded by LOC_Os10g38210.1 (LOC_OS10G38210.1), LOC_Os06g22010.1 (LOC_OS06G22010.1), LOC_Os02g24580.1 (LOC_OS02G24580.1), LOC_Os12g19420.1 (LOC_OS12G19420.1), LOC_Os10g21260.1 (LOC_OS10G21260.1)
   enzyme: NADH ubiquinone oxidoreductase, 20 Kd subunit family protein, expressed, encoded by LOC_Os07g02580.1 (LOC_OS07G02580.1), LOC_Os02g24600.1 (LOC_OS02G24600.1)
   enzyme: transposon protein, putative, unclassified, encoded by LOC_Os05g16280.1 (LOC_OS05G16280.1)
   enzyme: RNA recognition motif containing protein, putative, expressed, encoded by LOC_Os04g54870.1 (LOC_OS04G54870.1)
   enzyme: NAD(P)H-dependent oxidoreductase, putative, expressed, encoded by LOC_Os01g58030.1 (LOC_OS01G58030.1)
   enzyme: retrotransposon protein, putative, unclassified, encoded by LOC_Os01g58060.1 (LOC_OS01G58060.1)
   enzyme: NADH-ubiquinone oxidoreductase 20 kDa subunit, mitochondrial precursor, putative, encoded by LOC_Os03g30610.1 (LOC_OS03G30610.1)
   enzyme: NADH dehydrogenase (ubiquinone), encoded by LOC_Os10g42540.1 (LOC_OS10G42540.1), LOC_Os10g14920.1 (LOC_OS10G14920.1), LOC_Os10g09710.1 (LOC_OS10G09710.1), LOC_Os07g39710.1 (LOC_OS07G39710.1), LOC_Os06g10750.1 (LOC_OS06G10750.1), LOC_Os05g43360.1 (LOC_OS05G43360.1), LOC_Os04g42720.1 (LOC_OS04G42720.1), LOC_Os03g56300.1 (LOC_OS03G56300.1), LOC_Os03g18420.1 (LOC_OS03G18420.1), LOC_Os02g52930.1 (LOC_OS02G52930.1)
   enzyme: NADH dehydrogenase I subunit N, putative, expressed, encoded by LOC_Os01g66000.1 (LOC_OS01G66000.1)
   enzyme: mitochondrial ribosomal protein S3, putative, encoded by LOC_Os12g34070.1 (LOC_OS12G34070.1)
   enzyme: mitochondrial ribosomal protein S3, putative, expressed, encoded by LOC_Os12g34130.1 (LOC_OS12G34130.1)
   enzyme: transmembrane 9 superfamily protein member 3 precursor, putative, expressed, encoded by LOC_Os11g07910.1 (LOC_OS11G07910.1)
   enzyme: potassium transporter 5, putative, expressed, encoded by LOC_Os01g70490.1 (LOC_OS01G70490.1)
2. a quinone + L-lactate => a hydroquinone + pyruvate (EC 1.1.5; L-LACTDEHYDROGFMN-RXN)
   no enzyme is linked to this step in the database
3. an acceptor + D-lactate => a reduced acceptor + pyruvate (EC 1.1.2.4; DLACTDEHYDROGFAD-RXN)
   no enzyme is linked to this step in the database
4. a ubiquinone + succinate => a ubiquinol + fumarate (EC 1.3.5.1; SUCCINATE-DEHYDROGENASE-(UBIQUINONE)-RXN)
   no enzyme is linked to this step in the database
5. sn-glycerol-3-phosphate + ubiquinone-8 => dihydroxy-acetone-phosphate + ubiquinol-8 (EC 1.1.99.5; GLYC3PDEHYDROG-RXN)
   enzyme: lycopene epsilon cyclase, encoded by LOC_Os01g39960.1 (LOC_OS01G39960.1)
   enzyme: dihydrolipoyl dehydrogenase, encoded by LOC_Os05g06460.1 (LOC_OS05G06460.1), LOC_Os05g06750.1 (LOC_OS05G06750.1), LOC_Os01g22520.1 (LOC_OS01G22520.1), LOC_Os01g23610.1 (LOC_OS01G23610.1)
   enzyme: glycerol-3-phosphate dehydrogenase, encoded by LOC_Os04g14790.1 (LOC_OS04G14790.1)
   enzyme: monooxygenase, encoded by LOC_Os01g59490.1 (LOC_OS01G59490.1), LOC_Os12g40540.1 (LOC_OS12G40540.1), LOC_Os12g43590.1 (LOC_OS12G43590.1)

Genes (66): LOC_Os10g38210.1, LOC_Os07g02580.1, LOC_Os06g22010.1, LOC_Os05g16280.1, LOC_Os04g54870.1, LOC_Os01g58030.1, LOC_Os01g58060.1, LOC_Os03g30610.1, LOC_Os02g24580.1, LOC_Os02g24600.1, LOC_Os10g42540.1, LOC_Os10g14920.1, LOC_Os10g09710.1, LOC_Os07g39710.1, LOC_Os06g10750.1, LOC_Os05g43360.1, LOC_Os04g42720.1, LOC_Os03g56300.1, LOC_Os03g18420.1, LOC_Os02g52930.1, LOC_Os01g66000.1, LOC_Os12g19420.1, LOC_Os12g34070.1, LOC_Os12g34130.1, LOC_Os11g07910.1, LOC_Os01g70490.1, LOC_Os10g21260.1, LOC_Os01g39960.1, LOC_Os05g06460.1, LOC_Os05g06750.1, LOC_Os04g14790.1, LOC_Os01g59490.1, LOC_Os12g40540.1, LOC_Os12g43590.1, LOC_Os01g22520.1, LOC_Os01g23610.1, LOC_Os07g04240.1, LOC_Os09g20440.1, LOC_Osp1g00370.1, LOC_Osp1g00380.1, LOC_Osp1g00390.1, LOC_Osp1g00810.1, LOC_Osp1g00880.1, LOC_Osp1g00910.1, LOC_Osp1g00930.1, LOC_Osp1g00940.1, LOC_Osp1g00950.1, LOC_Osp1g00960.1, LOC_Osp1g00970.1, LOC_Osp1g01060.1, LOC_Osm1g00190.1, LOC_Osm1g00230.1, LOC_Osm1g00280.1, LOC_Osm1g00320.1, LOC_Osm1g00460.1, LOC_Osm1g00590.1, LOC_Osm1g00640.1, LOC_Os12g33930.1, LOC_Os10g42840.1, LOC_Os09g32430.1, LOC_Os07g45090.1, LOC_Os05g45730.1, LOC_Os03g03770.1, LOC_Os03g50540.1, LOC_Os02g24574.1, LOC_Os01g52214.1
